Organism: Anaerovibrio slackiae. Proteins placed by automatic annotation (unreviewed entries).

Member: 3-deoxy-8-phosphooctulonate synthase (EC 2.5.1.55). Genes: kdsA (FYJ84_03430, A0A6I2U957)
  D-arabinose 5-phosphate + phosphoenolpyruvate + H2O = 3-deoxy-alpha-D-manno-2-octulosonate-8-phosphate + phosphate [RHEA:14053]

Pathway: lipopolysaccharide biosynthesis (bacterial outer membrane biogenesis) in Anaerovibrio slackiae.
